A KEGG organism pathway
Organism: Ursus americanus (American black bear) (Eukaryotes > Animals > Mammals > Carnivora)
Genes are placed on KEGG's reference pathway by orthology. The organism may not use every step.

## Interactions and regulation (reference wiring, genes placed by orthology)
* Key: -> activation, -| inhibition, => induced expression, =| repressed expression, --- binding, -+- dissociation, ..> indirect effect, -/- lost interaction, ... state change.
* Prostaglandin I2 -> ADRB1 group (ADRB1, ADRB2, DRD1, DRD5, ADORA2A, HTR4, HTR6, PTGER2, ADCYAP1R1, VIPR2, CRHR1, CRHR2, LHCGR, TSHR, MC2R, GLP1R, GPR119, FSHR, GIPR, NPR1)
* ADRB1 group -> GNAS/123803297 [GNAS]
* GNAS/123803297 [GNAS] -> ADCY1 group (ADCY1, ADCY2, ADCY3, ADCY4, ADCY5, ADCY6, ADCY7, ADCY8, ADCY9)
* ADCY1 group -> 3',5'-Cyclic AMP
* 3',5'-Cyclic AMP -> HCN2/HCN4; CNGA1 group (CNGA1, CNGA2, CNGA3, CNGA4, CNGB1, CNGB3); RAPGEF3/RAPGEF4; PRKACA/PRKACB; POPDC1/POPDC2/POPDC3
* RAPGEF3/RAPGEF4 -> RRAS/RRAS2; MAPK8/MAPK10/MAPK9; RAP1A/RAP1B
* RRAS/RRAS2 -> PLD2/PLD1; PLCE1
* PLCE1 -> Diacylglycerol; D-myo-Inositol 1,4,5-trisphosphate
* PLD2/PLD1 -> Phosphatidate
* RAP1A/RAP1B -> PLCE1; TIAM1; VAV3/VAV1/VAV2; ARAP3; AFDN; PIK3CA group (PIK3CA, PIK3CB, PIK3CD, PIK3R1, PIK3R3, PIK3R2); BRAF; RAF1
* VAV3/VAV1/VAV2 -> RAC1/RAC2/RAC3
* RAC1/RAC2/RAC3 -> PAK1
* TIAM1 -> RAC1/RAC2/RAC3
* ARAP3 -| RHOA
* BRAF -> MAP2K1/MAP2K2 (phosphorylation)
* MAP2K1/MAP2K2 -> MAPK1/MAPK3 (phosphorylation)
* MAPK1/MAPK3 -> CREB1 group (CREB1, CREB3L1, CREB3, CREB3L2, CREB3L3, CREB3L4, CREB5) (phosphorylation)
* CREB1 group => BDNF; FOS; JUN
* RAF1 -> MAP2K1/MAP2K2 (phosphorylation)
* PIK3CA group -> AKT1/AKT2/AKT3 (indirect effect)
* PRKACA/PRKACB -> SOX9; ORAI1
* PRKACA/PRKACB -| BAD; RHOA; NFATC1; GLI3; RAF1 (phosphorylation)
* PRKACA/PRKACB -> PPP1R1B; the complex of EP300/CREBBP + CREB1 group; the complex of NFKB1/RELA + NFKBIA; PPARA; PLN; RYR2; GRIN1 group (GRIN1, GRIN2A, GRIN2B, GRIN2C, GRIN2D, GRIN3A, GRIN3B); GRIA1 group (GRIA1, GRIA2, GRIA3, GRIA4); CFTR; FXYD1; SLC9A1; ATP2B4 group (ATP2B4, ATP2B1, ATP2B3, ATP2B2); CACNA1C group (CACNA1C, CACNA1D, CACNA1F, CACNA1S); PDE3A group (PDE3A, PDE3B, PDE4C, PDE4B, PDE4D, PDE4A, PDE10A); LIPE (phosphorylation)
* PPP1R1B -| PPP1CB group (PPP1CB, PPP1CA, PPP1CC, 123795174 [PPP1C])
* PPP1CB group -| CREB1 group
* GLI3 => GLI1; PTCH1; HHIP
* NFATC1 => F2R
* PPARA => ACOX1/ACOX3
* SOX9 => AMH
* RHOA -> ROCK1/ROCK2
* ROCK1/ROCK2 -| PPP1R12A (phosphorylation)
* PPP1R12A -| MYL9 (dephosphorylation)
* FXYD1 --- ATP1A1 group (ATP1A1, ATP1A2, ATP1A3, ATP1B2, ATP1B1, ATP1B3, ATP1B4, FXYD2, 123783612 [ATP1A])
* POPDC1/POPDC2/POPDC3 --- KCNK2
* Oleoylethanolamide -> ADRB1 group
* L-Adrenaline -> ADRB1 group; ADRB2 group (ADRB2, HTR1B, HTR1D, HTR1A, HTR1F, HTR1E, CHRM1, CHRM2, DRD2, GABBR2, GABBR1, ADORA1, EDNRA, NPY1R, SSTR1, SSTR2, SSTR5, HCAR1, SUCNR1, PTGER3, OXTR, GHSR, 123779626 [HCAR2_3], 123793884 [FFAR2], 123791717 [FFAR2])
* ADRB2 group -> GNAI3/GNAI1/GNAI2
* GNAI3/GNAI1/GNAI2 -| ADCY1 group
* VIP -> ADRB1 group
* GCG -> ADRB1 group
* GPHB5 -> ADRB1 group
* L-Noradrenaline -> ADRB1 group; ADRB2 group
* CGA/TSHB -> ADRB1 group
* GIP -> ADRB1 group
* NPPA -> ADRB1 group
* CRH -> ADRB1 group
* CGA/123799532 [FSHB] -> ADRB1 group
* ADCYAP1 -> ADRB1 group
* POMC -> ADRB1 group
* CGA/LHB -> ADRB1 group
* Serotonin -> ADRB1 group; ADRB2 group
* HCO3- -> ADCY10/123779184 [ADCY10]
* ADCY10/123779184 [ADCY10] -> 3',5'-Cyclic AMP
* Calcium cation -> ADCY10/123779184 [ADCY10]
* Dopamine -> ADRB1 group; ADRB2 group
* 3-Hydroxyoctanoate -> ADRB2 group
* 4-Aminobutanoate -> ADRB2 group
* EDN1/EDN2/EDN3 -> ADRB2 group
* (S)-Lactate -> ADRB2 group
* SST -> ADRB2 group
* Adenosine -> ADRB1 group; ADRB2 group
* Acetylcholine -> ADRB2 group
* (R)-3-Hydroxybutanoate -> ADRB2 group
* Succinate -> ADRB2 group
* Prostaglandin E2 -> ADRB1 group; ADRB2 group
* NPY -> ADRB2 group
* GHRL -> ADRB2 group
* OXT -> ADRB2 group
* Calcium cation -> CALM2 group (CALM2, CALML4, CALML3, CALML6, CALM1, CALM3, 123802291 [CALM])
* CALM2 group -> ADCY1 group
* CAMK2D group (CAMK2D, CAMK2A, CAMK2B, CAMK2G, CAMK4) -| ADCY1 group
* CAMK2D group -| PDE3A group (phosphorylation)
* NFKB1/RELA => AMH

## Genes
* VIP (123797396): VIP peptides [K05264]
* CRH (123786694): corticoliberin [K05256]
* CGA (123776172): glycoprotein hormones alpha chain [K08522]
* LHB (123776350): lutropin subunit beta [K08521]
* GPHB5 (123800721): glycoprotein hormone beta-5 [K25484]
* TSHB (123794929): thyrotropin subunit beta [K05251]
* POMC (123799779): pro-opiomelanocortin [K05228]
* GCG (123782958): pro-glucagon [K05259]
* GIP (123802885): gastric inhibitory polypeptide [K05258]
* 123799532: follitropin subunit beta [K05250]
* NPPA (123779108): natriuretic peptides A [K12334]
* ADCYAP1 (123782079): pituitary adenylate cyclase-activating polypeptide [K05262]
* ADRB1 (123795977): beta-1 adrenergic receptor [K04141]
* ADRB2 (123803645): beta-2 adrenergic receptor isoform X1 [K04142]
* DRD1 (123796326): D(1A) dopamine receptor [K04144]
* DRD5 (123775803): D(1B) dopamine receptor [K05840]
* ADORA2A (123795611): LOW QUALITY PROTEIN: adenosine receptor A2a [K04266]
* HTR4 (123803672): 5-hydroxytryptamine receptor 4 [K04160]
* HTR6 (123782447): 5-hydroxytryptamine receptor 6 [K04162]
* PTGER2 (123800669): prostaglandin E2 receptor EP2 subtype [K04259]
* ADCYAP1R1 (123789095): pituitary adenylate cyclase-activating polypeptide type I receptor isoform X1 [K04587]
* VIPR2 (123788731): vasoactive intestinal polypeptide receptor 2 isoform X1 [K04590]
* CRHR1 (123802993): corticotropin-releasing factor receptor 1 [K04578]
* CRHR2 (123789105): corticotropin-releasing factor receptor 2 isoform X1 [K04579]
* LHCGR (123785918): lutropin-choriogonadotropic hormone receptor [K04248]
* TSHR (123798926): thyrotropin receptor [K04249]
* MC2R (123803577): adrenocorticotropic hormone receptor [K04200]
* GLP1R (123784842): glucagon-like peptide 1 receptor [K04581]
* GIPR (123778738): gastric inhibitory polypeptide receptor isoform X1 [K04580]
* GPR119 (123789886): glucose-dependent insulinotropic receptor [K08424]
* FSHR (123786108): follicle-stimulating hormone receptor isoform X1 [K04247]
* NPR1 (123783587): atrial natriuretic peptide receptor 1 isoform X1 [K12323; EC 4.6.1.2]
* 123803297: neuroendocrine secretory protein 55 [K04632]
* GNAS (123803290): LOW QUALITY PROTEIN: guanine nucleotide-binding protein G(s) subunit alpha isoforms XLas-like [K04632]
* EDN1 (123801589): endothelin-1 [K16366]
* EDN2 (123793656): endothelin-2 [K16367]
* EDN3 (123803296): endothelin-3 isoform X1 [K05227]
* SST (123801303): somatostatin [K05237]
* NPY (123789581): pro-neuropeptide Y [K05232]
* GHRL (123799232): appetite-regulating hormone [K05254]
* OXT (123800524): oxytocin-neurophysin 1 [K05243]
* HTR1B (123796499): 5-hydroxytryptamine receptor 1B [K04153]
* HTR1D (123782337): 5-hydroxytryptamine receptor 1D [K04153]
* HTR1A (123790557): 5-hydroxytryptamine receptor 1A [K04153]
* HTR1F (123784336): 5-hydroxytryptamine receptor 1F [K04153]
* HTR1E (123776170): 5-hydroxytryptamine receptor 1E [K04153]
* CHRM1 (123789797): muscarinic acetylcholine receptor M1 [K04129]
* CHRM2 (123788910): muscarinic acetylcholine receptor M2 [K04130]
* DRD2 (123792366): D(2) dopamine receptor [K04145]
* GABBR2 (123781213): LOW QUALITY PROTEIN: gamma-aminobutyric acid type B receptor subunit 2 [K04615]
* GABBR1 (123796436): gamma-aminobutyric acid type B receptor subunit 1 [K04615]
* ADORA1 (123785722): adenosine receptor A1 [K04265]
* EDNRA (123793233): endothelin-1 receptor [K04197]
* NPY1R (123793177): neuropeptide Y receptor type 1 [K04204]
* SSTR1 (123793783): somatostatin receptor type 1 isoform X1 [K04217]
* SSTR2 (123803199): somatostatin receptor type 2 [K04218]
* SSTR5 (123783757): somatostatin receptor type 5 [K04221]
* HCAR1 (123779633): hydroxycarboxylic acid receptor 1 [K08401]
* 123779626: LOW QUALITY PROTEIN: hydroxycarboxylic acid receptor 2-like [K08402]
* 123793884: free fatty acid receptor 2-like isoform X1 [K04328]
* 123791717: free fatty acid receptor 2-like [K04328]
* SUCNR1 (123802093): succinate receptor 1 [K10042]
* PTGER3 (123795316): prostaglandin E2 receptor EP3 subtype isoform X1 [K04260]
* OXTR (123799176): oxytocin receptor [K04229]
* GHSR (123786462): growth hormone secretagogue receptor type 1 [K04284]
* GNAI3 (123795104): guanine nucleotide-binding protein G(i) subunit alpha-3 [K04630]
* GNAI1 (123789354): guanine nucleotide-binding protein G(i) subunit alpha-1 [K04630]
* GNAI2 (123798684): guanine nucleotide-binding protein G(i) subunit alpha-2 [K04630]
* ADCY1 (123789481): adenylate cyclase type 1 [K08041; EC 4.6.1.1]
* ADCY2 (123791264): adenylate cyclase type 2 isoform X1 [K08042; EC 4.6.1.1]
* ADCY3 (123799951): adenylate cyclase type 3 [K08043; EC 4.6.1.1]
* ADCY4 (123795737): adenylate cyclase type 4 isoform X1 [K08044; EC 4.6.1.1]
* ADCY5 (123802178): adenylate cyclase type 5 [K08045; EC 4.6.1.1]
* ADCY6 (123794794): adenylate cyclase type 6 [K08046; EC 4.6.1.1]
* ADCY7 (123798393): adenylate cyclase type 7 isoform X1 [K08047; EC 4.6.1.1]
* ADCY8 (123801897): adenylate cyclase type 8 [K08048; EC 4.6.1.1]
* ADCY9 (123783548): adenylate cyclase type 9 [K08049; EC 4.6.1.1]
* ADCY10 (123792175): adenylate cyclase type 10 [K11265; EC 4.6.1.1]
* 123779184: adenylate cyclase type 10-like [K11265; EC 4.6.1.1]
* CNGA1 (123804009): cGMP-gated cation channel alpha-1 [K04948]
* CNGA2 (123787682): cyclic nucleotide-gated olfactory channel [K04949]
* CNGA3 (123776054): cyclic nucleotide-gated cation channel alpha-3 isoform X1 [K04950]
* CNGA4 (123782774): cyclic nucleotide-gated cation channel alpha-4 [K04951]
* CNGB1 (123798370): cyclic nucleotide-gated cation channel beta-1 [K04952]
* CNGB3 (123797684): cyclic nucleotide-gated cation channel beta-3 [K04953]
* CALM2 (123785908): calmodulin-2 [K02183]
* CALML4 (123800842): calmodulin-like protein 4 isoform X1 [K02183]
* 123802291: calmodulin-like [K02183]
* CALML3 (123802321): calmodulin-like protein 3 [K02183]
* CALML6 (123796079): calmodulin-like protein 6 [K02183]
* CALM1 (123798898): calmodulin-1 [K02183]
* CALM3 (123778741): calmodulin-3 [K02183]
* CAMK2D (123793341): calcium/calmodulin-dependent protein kinase type II subunit delta isoform X1 [K04515; EC 2.7.11.17]
* CAMK2A (123803651): calcium/calmodulin-dependent protein kinase type II subunit alpha isoform X1 [K04515; EC 2.7.11.17]
* CAMK2B (123789460): calcium/calmodulin-dependent protein kinase type II subunit beta isoform X1 [K04515; EC 2.7.11.17]
* CAMK2G (123782837): calcium/calmodulin-dependent protein kinase type II subunit gamma isoform X1 [K04515; EC 2.7.11.17]
* CAMK4 (123779312): calcium/calmodulin-dependent protein kinase type IV [K05869; EC 2.7.11.17]
* POPDC1 (123798526): blood vessel epicardial substance isoform X1 [K21108]
* POPDC2 (123784027): popeye domain-containing protein 2 isoform X1 [K26206]
* POPDC3 (123798522): popeye domain-containing protein 3 [K26207]
* KCNK2 (123776187): potassium channel subfamily K member 2 isoform X1 [K04913]
* HCN2 (123794065): potassium/sodium hyperpolarization-activated cyclic nucleotide-gated channel 2 [K04955]
* HCN4 (123790735): potassium/sodium hyperpolarization-activated cyclic nucleotide-gated channel 4 [K04957]
* ABCC4 (123801027): ATP-binding cassette sub-family C member 4 isoform X1 [K05673]
* RAPGEF3 (123794811): rap guanine nucleotide exchange factor 3 isoform X1 [K08014]
* RAPGEF4 (123780680): rap guanine nucleotide exchange factor 4 isoform X1 [K04351]
* RRAS (123776255): ras-related protein R-Ras isoform X1 [K07829]
* RRAS2 (123791661): ras-related protein R-Ras2 isoform X1 [K07830]
* PLD2 (123792197): phospholipase D2 [K01115; EC 3.1.4.4]
* PLD1 (123786391): phospholipase D1 isoform X1 [K01115; EC 3.1.4.4]
* PLCE1 (123800384): 1-phosphatidylinositol 4,5-bisphosphate phosphodiesterase epsilon-1 isoform X1 [K05860; EC 3.1.4.11]
* MAPK8 (123800287): mitogen-activated protein kinase 8 isoform X1 [K04440; EC 2.7.11.24]
* MAPK10 (123788054): mitogen-activated protein kinase 10 isoform X1 [K04440; EC 2.7.11.24]
* MAPK9 (123790496): mitogen-activated protein kinase 9 isoform X1 [K04440; EC 2.7.11.24]
* RAP1A (123795072): ras-related protein Rap-1A [K04353]
* RAP1B (123787151): ras-related protein Rap-1b [K07836]
* TIAM1 (123784191): rho guanine nucleotide exchange factor TIAM1 isoform X1 [K05731]
* VAV3 (123795136): guanine nucleotide exchange factor VAV3 [K05730]
* VAV1 (123779019): proto-oncogene vav [K05730]
* VAV2 (123775750): guanine nucleotide exchange factor VAV2 isoform X1 [K05730]
* RAC1 (123802589): ras-related C3 botulinum toxin substrate 1 [K04392]
* RAC2 (123780787): ras-related C3 botulinum toxin substrate 2 isoform X1 [K07860]
* RAC3 (123777961): ras-related C3 botulinum toxin substrate 3 isoform X1 [K07861]
* PAK1 (123804163): serine/threonine-protein kinase PAK 1 [K04409; EC 2.7.11.1]
* ARAP3 (123790219): arf-GAP with Rho-GAP domain, ANK repeat and PH domain-containing protein 3 isoform X1 [K12490]
* RHOA (123780073): transforming protein RhoA [K04513]
* AFDN (123775438): afadin isoform X1 [K05702]
* PIK3CA (123786407): phosphatidylinositol 4,5-bisphosphate 3-kinase catalytic subunit alpha isoform [K00922; EC 2.7.1.153]
* PIK3CB (123788422): phosphatidylinositol 4,5-bisphosphate 3-kinase catalytic subunit beta isoform isoform X1 [K00922; EC 2.7.1.153]
* PIK3CD (123779078): phosphatidylinositol 4,5-bisphosphate 3-kinase catalytic subunit delta isoform isoform X1 [K00922; EC 2.7.1.153]
* PIK3R1 (123800228): phosphatidylinositol 3-kinase regulatory subunit alpha isoform X1 [K02649]
* PIK3R3 (123793748): phosphatidylinositol 3-kinase regulatory subunit gamma isoform X1 [K02649]
* PIK3R2 (123779926): phosphatidylinositol 3-kinase regulatory subunit beta [K02649]
* AKT1 (123793473): RAC-alpha serine/threonine-protein kinase isoform X1 [K04456; EC 2.7.11.1]
* AKT2 (123784096): RAC-beta serine/threonine-protein kinase isoform X1 [K04456; EC 2.7.11.1]
* AKT3 (123791373): RAC-gamma serine/threonine-protein kinase isoform X1 [K04456; EC 2.7.11.1]
* BRAF (123788872): serine/threonine-protein kinase B-raf isoform X1 [K04365; EC 2.7.11.1]
* RAF1 (123802053): RAF proto-oncogene serine/threonine-protein kinase isoform X1 [K04366; EC 2.7.11.1]
* MAP2K1 (123800861): dual specificity mitogen-activated protein kinase kinase 1 isoform X1 [K04368; EC 2.7.12.2]
* MAP2K2 (123796818): dual specificity mitogen-activated protein kinase kinase 2 [K04369; EC 2.7.12.2]
* MAPK1 (123795639): mitogen-activated protein kinase 1 [K04371; EC 2.7.11.24]
* MAPK3 (123784602): mitogen-activated protein kinase 3 [K04371; EC 2.7.11.24]
* PRKACA (123801768): cAMP-dependent protein kinase catalytic subunit alpha [K04345; EC 2.7.11.11]
* PRKACB (123795272): cAMP-dependent protein kinase catalytic subunit beta isoform X1 [K04345; EC 2.7.11.11]
* PPP1R1B (123779548): protein phosphatase 1 regulatory subunit 1B isoform X1 [K15494]
* PPP1CB (123799882): serine/threonine-protein phosphatase PP1-beta catalytic subunit [K06269; EC 3.1.3.16]
* 123795174: serine/threonine-protein phosphatase PP1-gamma catalytic subunit [K06269; EC 3.1.3.16]
* PPP1CA (123778467): serine/threonine-protein phosphatase PP1-alpha catalytic subunit [K06269; EC 3.1.3.16]
* PPP1CC (123779126): serine/threonine-protein phosphatase PP1-gamma catalytic subunit [K06269; EC 3.1.3.16]
* CREB1 (123798247): cyclic AMP-responsive element-binding protein 1 isoform X1 [K05870]
* CREB3L1 (123799579): cyclic AMP-responsive element-binding protein 3-like protein 1 [K09048]
* CREB3 (123781164): cyclic AMP-responsive element-binding protein 3 [K09048]
* CREB3L2 (123788905): cyclic AMP-responsive element-binding protein 3-like protein 2 [K09048]
* CREB3L3 (123796787): cyclic AMP-responsive element-binding protein 3-like protein 3 isoform X1 [K09048]
* CREB3L4 (123783374): cyclic AMP-responsive element-binding protein 3-like protein 4 [K09048]
* CREB5 (123789128): cyclic AMP-responsive element-binding protein 5 isoform X1 [K09047]
* EP300 (123780918): histone acetyltransferase p300 isoform X1 [K04498; EC 2.3.1.48]
* CREBBP (123783593): CREB-binding protein isoform X1 [K04498; EC 2.3.1.48]
* BDNF (123799466): brain-derived neurotrophic factor [K04355]
* FOS (123798968): proto-oncogene c-Fos [K04379]
* JUN (123795376): transcription factor AP-1 [K04448]
* GLI3 (123789442): LOW QUALITY PROTEIN: transcriptional activator GLI3 [K06230]
* GLI1 (123787218): LOW QUALITY PROTEIN: zinc finger protein GLI1 [K16797]
* PTCH1 (123781394): protein patched homolog 1 isoform X1 [K06225]
* HHIP (123793247): hedgehog-interacting protein [K06231]
* NFKBIA (123793902): NF-kappa-B inhibitor alpha [K04734]
* NFKB1 (123788912): nuclear factor NF-kappa-B p105 subunit isoform X1 [K02580]
* RELA (123778302): transcription factor p65 [K04735]
* SOX9 (123803143): transcription factor SOX-9 [K18435]
* AMH (123793952): muellerian-inhibiting factor [K04665]
* PPARA (123780901): peroxisome proliferator-activated receptor alpha isoform X1 [K07294]
* ACOX1 (123802961): peroxisomal acyl-coenzyme A oxidase 1 isoform X1 [K00232; EC 1.3.3.6]
* ACOX3 (123779190): peroxisomal acyl-coenzyme A oxidase 3 isoform X1 [K00232; EC 1.3.3.6]
* NFATC1 (123787495): nuclear factor of activated T-cells, cytoplasmic 1 isoform X1 [K04446]
* F2R (123791553): proteinase-activated receptor 1 [K03914]
* BAD (123778440): bcl2-associated agonist of cell death [K02158]
* LIPE (123780404): hormone-sensitive lipase isoform X1 [K07188; EC 3.1.1.79]
* ROCK1 (123782085): rho-associated protein kinase 1 isoform X1 [K04514; EC 2.7.11.39]
* ROCK2 (123778572): rho-associated protein kinase 2 isoform X1 [K17388; EC 2.7.11.39]
* PPP1R12A (123780848): protein phosphatase 1 regulatory subunit 12A isoform X1 [K06270]
* MYL9 (123796948): myosin regulatory light polypeptide 9 [K12755]
* PLN (123792997): cardiac phospholamban [K05852]
* ATP2A1 (123784585): sarcoplasmic/endoplasmic reticulum calcium ATPase 1 isoform X1 [K05853; EC 7.2.2.10]
* ATP2A2 (123779203): sarcoplasmic/endoplasmic reticulum calcium ATPase 2 [K05853; EC 7.2.2.10]
* ATP2A3 (123776916): sarcoplasmic/endoplasmic reticulum calcium ATPase 3 isoform X1 [K05853; EC 7.2.2.10]
* RYR2 (123795526): ryanodine receptor 2 [K04962]
* GRIN1 (123796318): glutamate receptor ionotropic, NMDA 1 isoform X1 [K05208]
* GRIN2A (123783633): glutamate receptor ionotropic, NMDA 2A [K05209]
* GRIN2B (123781746): glutamate receptor ionotropic, NMDA 2B [K05210]
* GRIN2C (123803192): glutamate receptor ionotropic, NMDA 2C [K05211]
* GRIN2D (123776356): glutamate receptor ionotropic, NMDA 2D [K05212]
* GRIN3A (123781021): glutamate receptor ionotropic, NMDA 3A isoform X1 [K05213]
* GRIN3B (123793962): glutamate receptor ionotropic, NMDA 3B [K05214]
* GRIA1 (123788517): glutamate receptor 1 isoform X1 [K05197]
* GRIA2 (123793191): glutamate receptor 2 [K05198]
* GRIA3 (123797198): LOW QUALITY PROTEIN: glutamate receptor 3 [K05199]
* GRIA4 (123792514): glutamate receptor 4 isoform X1 [K05200]
* CFTR (123789030): cystic fibrosis transmembrane conductance regulator [K05031; EC 5.6.1.6]
* ATP1A1 (123795027): sodium/potassium-transporting ATPase subunit alpha-1 [K01539; EC 7.2.2.13]
* ATP1A2 (123783365): sodium/potassium-transporting ATPase subunit alpha-2 [K01539; EC 7.2.2.13]
* ATP1A3 (123798066): sodium/potassium-transporting ATPase subunit alpha-3 [K01539; EC 7.2.2.13]
* 123783612: sodium/potassium-transporting ATPase subunit alpha-4 [K01539; EC 7.2.2.13]
* ATP1B2 (123792133): sodium/potassium-transporting ATPase subunit beta-2 isoform X1 [K01540]
* ATP1B1 (123792376): sodium/potassium-transporting ATPase subunit beta-1 [K01540]
* ATP1B3 (123788438): sodium/potassium-transporting ATPase subunit beta-3 [K01540]
* ATP1B4 (123803404): LOW QUALITY PROTEIN: protein ATP1B4 [K01540]
* FXYD2 (123792608): sodium/potassium-transporting ATPase subunit gamma-like isoform X1 [K01538]
* FXYD1 (123791726): phospholemman isoform X1 [K13360]
* SLC9A1 (123782222): sodium/hydrogen exchanger 1 [K05742]
* ORAI1 (123779365): calcium release-activated calcium channel protein 1 [K16056]
* ATP2B4 (123785713): plasma membrane calcium-transporting ATPase 4 isoform X1 [K05850; EC 7.2.2.10]
* ATP2B1 (123780781): plasma membrane calcium-transporting ATPase 1 isoform X1 [K05850; EC 7.2.2.10]
* ATP2B3 (123795574): LOW QUALITY PROTEIN: plasma membrane calcium-transporting ATPase 3 [K05850; EC 7.2.2.10]
* ATP2B2 (123799209): plasma membrane calcium-transporting ATPase 2 isoform X1 [K05850; EC 7.2.2.10]
* CACNA1C (123777895): voltage-dependent L-type calcium channel subunit alpha-1C [K04850]
* CACNA1D (123798762): voltage-dependent L-type calcium channel subunit alpha-1D isoform X1 [K04851]
* CACNA1F (123797184): voltage-dependent L-type calcium channel subunit alpha-1F isoform X1 [K04853]
* CACNA1S (123785763): LOW QUALITY PROTEIN: voltage-dependent L-type calcium channel subunit alpha-1S [K04857]
* PDE3A (123781714): cGMP-inhibited 3',5'-cyclic phosphodiesterase A isoform X1 [K19021; EC 3.1.4.17]
* PDE3B (123791665): cGMP-inhibited 3',5'-cyclic phosphodiesterase B isoform X1 [K13296; EC 3.1.4.17]
* PDE4C (123779985): cAMP-specific 3',5'-cyclic phosphodiesterase 4C isoform X1 [K13293; EC 3.1.4.53]
* PDE4B (123795342): cAMP-specific 3',5'-cyclic phosphodiesterase 4B [K13293; EC 3.1.4.53]
* PDE4D (123790545): cAMP-specific 3',5'-cyclic phosphodiesterase 4D isoform X1 [K13293; EC 3.1.4.53]
* PDE4A (123777565): cAMP-specific 3',5'-cyclic phosphodiesterase 4A isoform X1 [K13293; EC 3.1.4.53]
* PDE10A (123797530): cAMP and cAMP-inhibited cGMP 3',5'-cyclic phosphodiesterase 10A [K18438; EC 3.1.4.17, 3.1.4.35]

## Compounds on the reference map, across all species
AMP; Succinate; Calcium cation; H+; Diacylglycerol; (S)-Lactate; Adenosine; Potassium cation; HCO3-; 4-Aminobutanoate; Phosphatidate; L-Noradrenaline; 3',5'-Cyclic AMP; Prostaglandin E2; Cl-; Serotonin; L-Adrenaline; (R)-3-Hydroxybutanoate; D-myo-Inositol 1,4,5-trisphosphate; Prostaglandin I2; Sodium cation; Acetylcholine; Dopamine; Oleoylethanolamide; 3-Hydroxyoctanoate

Name of this pathway: cAMP signaling pathway - Ursus americanus (American black bear)
KEGG pathway uar04024
Class: Environmental Information Processing > Signal transduction

cAMP is one of the most common and universal second messengers, and its formation is promoted by adenylyl cyclase (AC) activation after ligation of G protein-coupled receptors (GPCRs) by ligands including hormones, neurotransmitters, and other signaling molecules. cAMP regulates pivotal physiologic processes including metabolism, secretion, calcium homeostasis, muscle contraction, cell fate, and gene transcription. cAMP acts directly on three main targets: protein kinase A (PKA), the exchange protein activated by cAMP (Epac), and cyclic nucleotide-gated ion channels (CNGCs). PKA modulates, via phosphorylation, a number of cellular substrates, including transcription factors, ion channels, transporters, exchangers, intracellular Ca2+ -handling proteins, and the contractile machinery. Epac proteins function as guanine nucleotide exchange factors (GEFs) for both Rap1 and Rap2. Various effector proteins, including adaptor proteins implicated in modulation of the actin cytoskeleton, regulators of G proteins of the Rho family, and phospholipases, relay signaling downstream from Rap.

## Related pathways
* Fatty acid degradation; Rap1 signaling pathway; Calcium signaling pathway; PI3K-Akt signaling pathway; Apoptosis; Cardiac muscle contraction; Hedgehog signaling pathway; Long-term potentiation; Olfactory transduction; Pancreatic secretion; Bile secretion
